L-phenylalanine degradation in Nocardioides dokdonensis FR1436

Class: Amino-acid degradation. Proteins placed by automatic annotation (unreviewed entries).

Other members. Genes: I601_0760 (A0A1A9GFZ3)
